Histidine biosynthesis in Thalassospiraceae bacterium LMO-JJ14

Genome GCA_021555105.2 (Alphaproteobacteria); 10 of 11 orthologous groups present.

- PrsA, Phosphoribosylpyrophosphate synthetase (COG0462; EC 2.7.6.1): L2D14_05010 (WNK00785.1, 312 aa)
  D-ribose 5-phosphate + ATP = 5-phospho-alpha-D-ribose 1-diphosphate + AMP + H(+)
- HisG, ATP phosphoribosyltransferase (COG0040; EC 2.4.2.17): L2D14_06425 (WNK01056.1, 222 aa)
  1-(5-phospho-beta-D-ribosyl)-ATP + diphosphate = 5-phospho-alpha-D-ribose 1-diphosphate + ATP
- HisI2, Phosphoribosyl-ATP pyrophosphohydrolase (COG0140; EC 3.6.1.31): L2D14_01980 (WNK00205.1, 110 aa)
  1-(5-phospho-beta-D-ribosyl)-ATP + H2O = 1-(5-phospho-beta-D-ribosyl)-5'-AMP + diphosphate + H(+)
- HisI1, Phosphoribosyl-AMP cyclohydrolase (COG0139; EC 3.5.4.19): L2D14_11210 (WNJ98439.1, 131 aa)
  1-(5-phospho-beta-D-ribosyl)-5'-AMP + H2O = 1-(5-phospho-beta-D-ribosyl)-5-[(5-phospho-beta-D-ribosylamino)methylideneamino]imidazole-4-carboxamide
- HisA, Phosphoribosylformimino-5-aminoimidazole carboxamide ribonucleotide (ProFAR) isomerase (COG0106; EC 5.3.1.16): L2D14_01990 (WNK00207.1, 243 aa)
  1-(5-phospho-beta-D-ribosyl)-5-[(5-phospho-beta-D-ribosylamino)methylideneamino]imidazole-4-carboxamide = 5-[(5-phospho-1-deoxy-D-ribulos-1-ylimino)methylamino]-1-(5-phospho-beta-D-ribosyl)imidazole-4-carboxamide
- HisF, Imidazole glycerol-phosphate, synthase subunit (COG0107; EC 4.3.2.10): L2D14_01985 (WNK00206.1, 253 aa), L2D14_14765 (WNK01692.1, 247 aa)
  5-[(5-phospho-1-deoxy-D-ribulos-1-ylimino)methylamino]-1-(5-phospho-beta-D-ribosyl)imidazole-4-carboxamide + L-glutamine = D-erythro-1-(imidazol-4-yl)glycerol 3-phosphate + 5-amino-1-(5-phospho-beta-D-ribosyl)imidazole-4-carboxamide + L-glutamate + H(+)
- HisH, Imidazole glycerol-phosphate synthase, glutamine amidotransferase subunit (COG0118; EC 4.3.2.10): L2D14_01995 (WNK00208.1, 214 aa), L2D14_14760 (WNJ99121.1, 203 aa)
  5-[(5-phospho-1-deoxy-D-ribulos-1-ylimino)methylamino]-1-(5-phospho-beta-D-ribosyl)imidazole-4-carboxamide + L-glutamine = D-erythro-1-(imidazol-4-yl)glycerol 3-phosphate + 5-amino-1-(5-phospho-beta-D-ribosyl)imidazole-4-carboxamide + L-glutamate + H(+)
- HisB2, Imidazole glycerol-phosphate dehydratase (COG0131; EC 4.2.1.19): L2D14_02005 (WNK00210.1, 195 aa)
  D-erythro-1-(imidazol-4-yl)glycerol 3-phosphate = 3-(imidazol-4-yl)-2-oxopropyl phosphate + H2O
- HisB1/GmhB, Histidinol phosphatase, HAD superfamily (COG0241; EC 3.1.3.15): L2D14_05040 (WNK00791.1, 225 aa)
  L-histidinol phosphate + H2O = L-histidinol + phosphate
- HisD, Histidinol dehydrogenase (COG0141; EC 1.1.1.23): L2D14_05325 (WNK00847.1, 435 aa), L2D14_06430 (WNK01057.1, 433 aa)
  L-histidinol + 2 NAD(+) + H2O = L-histidine + 2 NADH + 3 H(+)
Not found in this genome: HIS2 (COG1387)
